# Protein biosynthesis > ribosome biogenesis > small ribosomal subunit (SSU) > SSU processome > pre-40S ribosomal subunit nuclear assembly > UtpB module > assembly factor (UTP18)

Organism: Zoysia japonica ssp. nagirizaki
Source: MapMan bin assignment (PLAZA 5.0)

Genes assigned to this bin (1):
- Zjn_sc00008.1.g00840.1.am.mkhc

Identifier: 17.1.3.2.1.3.1
Parent bin: Protein biosynthesis > ribosome biogenesis > small ribosomal subunit (SSU) > SSU processome > pre-40S ribosomal subunit nuclear assembly > UtpB module
